Glycine, serine, alanine, and threonine metabolism in Rubrobacter xylanophilus DSM 9941
Subsystem of AGORA2 Rubrobacter xylanophilus DSM 9941, a genome-scale metabolic model of Rubrobacter xylanophilus DSM 9941, version 2.01. It holds 18 reactions and 24 genes.

1. aspartate kinase, irreversible (ASPKi)
   L-aspartate + ATP → 4-Phospho-L-aspartate + ADP  (cytosol)
   Genes: RXYL_RS00505 or RXYL_RS05545

2. aspartate-semialdehyde dehydrogenase (ASAD), EC 1.2.1.11
   L-Aspartate 4-semialdehyde + NADP+ + phosphate ⇌ 4-Phospho-L-aspartate + H+ + NADPH  (cytosol)
   Genes: RXYL_RS05555

3. Choline sulfate sulfohydrolase (CHOLSH), EC 3.1.6.6
   Choline sulfate + H2O → Choline + H+ + sulfate  (cytosol)
   Genes: RXYL_RS11780 or RXYL_RS15530 or RXYL_RS10610

4. pro-D[c]:oxygen oxidoreductase (deaminating) (D_PROHOX), EC 1.4.3.3
   O2 + D-proline → 1-pyrroline-2-carboxylate + Hydrogen peroxide + H+  (cytosol)
   Genes: RXYL_RS02650

5. glycerate dehydrogenase (GLYD), EC 1.1.1.29
   H+ + 3-hydroxypyruvate + NADH ⇌ D-glycerate + NAD+  (cytosol)
   Genes: RXYL_RS03085

6. Glycerate dehydrogenase (NADP) (GLYDy), EC 1.1.1.79, 1.1.1.81
   H+ + 3-hydroxypyruvate + NADPH ⇌ D-glycerate + NADP+  (cytosol)
   Genes: RXYL_RS03085

7. homoserine dehydrogenase (NADH) (HSDx), EC 1.1.1.3
   L-homoserine + NAD+ ⇌ L-Aspartate 4-semialdehyde + H+ + NADH  (cytosol)
   Genes: RXYL_RS05550

8. homoserine dehydrogenase (NADPH) (HSDy), EC 1.1.1.3
   L-homoserine + NADP+ ⇌ L-Aspartate 4-semialdehyde + H+ + NADPH  (cytosol)
   Genes: RXYL_RS05550

9. homoserine kinase (HSK), EC 2.7.1.39
   ATP + L-homoserine → ADP + H+ + O-phosphonato-L-homoserine(2-)  (cytosol)
   Genes: RXYL_RS15600

10. Threonine Synthase (THRS), EC 4.2.3.1
   H2O + O-phosphonato-L-homoserine(2-) → phosphate + L-threonine  (cytosol)
   Genes: RXYL_RS15595

11. Threonine Aldolase (THRAr), EC 4.1.2.5
   L-threonine ⇌ Acetaldehyde + Glycine  (cytosol)
   Genes: RXYL_RS03985

12. glycine-cleavage complex (GCCa), EC 1.4.4.2
   Glycine + H+ + Lipoylprotein → S-Aminomethyldihydrolipoylprotein + CO2  (cytosol)
   Genes: RXYL_RS15900 or RXYL_RS15905

13. glycine cleavage complex (GCCb), EC 2.1.2.10
   S-Aminomethyldihydrolipoylprotein + 5,6,7,8-Tetrahydrofolate → Dihydrolipolprotein + 5,10-Methylenetetrahydrofolate + Ammonium  (cytosol)
   Genes: (RXYL_RS15895 or RXYL_RS03825) and RXYL_RS15890

14. glycine-cleavage complex (GCCc), EC 1.8.1.4
   Dihydrolipolprotein + NAD+ → H+ + Lipoylprotein + NADH  (cytosol)
   Genes: (RXYL_RS15890 and unknown gene) or (RXYL_RS15900 and RXYL_RS15905 and RXYL_RS15890)

15. Glycine Hydroxymethyltransferase, Reversible (GHMT2r), EC 2.1.2.1
   L-serine + 5,6,7,8-Tetrahydrofolate ⇌ Glycine + H2O + 5,10-Methylenetetrahydrofolate  (cytosol)
   Genes: RXYL_RS08400 or RXYL_RS02365

16. 3-Phospho-D-glycerateNAD+ 2-oxidoreductase (PGCDr), EC 1.1.1.95
   3-Phospho-D-glycerate + NAD+ ⇌ 3-phosphonatooxypyruvate(3-) + H+ + NADH  (cytosol)
   Genes: RXYL_RS13810 or RXYL_RS04200

17. Phosphoserine Phosphatase (L-Serine) (PSP_L), EC 3.1.3.3
   H2O + O-Phospho-L-serine → phosphate + L-serine  (cytosol)
   Genes: RXYL_RS16555

18. sarcosine oxidase (SARCOX), EC 1.5.3.1
   H2O + O2 + Sarcosine → formaldehyde + Glycine + Hydrogen peroxide  (cytosol)
   Genes: RXYL_RS12505 and RXYL_RS12500

Genes: RXYL_RS05555, RXYL_RS00505, RXYL_RS05545, RXYL_RS11780, RXYL_RS15530, RXYL_RS10610, RXYL_RS02650, RXYL_RS15900, RXYL_RS15905, RXYL_RS15895, RXYL_RS03825, RXYL_RS15890, RXYL_RS08400, RXYL_RS02365, RXYL_RS03085, RXYL_RS05550, RXYL_RS15600, RXYL_RS13810, RXYL_RS04200, RXYL_RS16555, RXYL_RS12505, RXYL_RS12500, RXYL_RS03985, RXYL_RS15595